Pathway: Naphthalene degradation - Tenericutes bacterium MZ-XQ
KEGG pathway tbz00626
Organism: Tenericutes bacterium MZ-XQ (Prokaryotes > Bacteria > Mycoplasmatota > unclassified Tenericutes)
Derived from the reference map by orthology, which does not show that the pathway is active here.
Class: Metabolism > Xenobiotics biodegradation and metabolism

Reactions:
* 1-Hydroxymethylnaphthalene => 1-Naphthaldehyde. 1-Hydroxymethylnaphthalene + NAD+ <=> 1-Naphthaldehyde + NADH + H+ (R06917, EC 1.1.1.1). Catalysed by acetaldehyde dehydrogenase / alcohol dehydrogenase: BK011_05395.
* (2-Naphthyl)methanol => 2-Naphthaldehyde. (2-Naphthyl)methanol + NAD+ <=> 2-Naphthaldehyde + NADH + H+ (R06927, EC 1.1.1.1). Catalysed by acetaldehyde dehydrogenase / alcohol dehydrogenase: BK011_05395.
